MapMan bin: Cell cycle organisation > mitosis and meiosis > sister chromatid separation > spindle assembly checkpoint machinery > mitotic checkpoint kinase (MPS1)
Species: Malus domestica
Database: MapMan bin assignment (PLAZA 5.0)
Identifier: 13.3.4.5.6
Parent bin: Cell cycle organisation > mitosis and meiosis > sister chromatid separation > spindle assembly checkpoint machinery

Genes assigned to this bin (1):
- MD15G1356500
